AGORA2 Thermoanaerobacter pseudethanolicus ATCC 33223: Vitamin B6 metabolism
Organism: Thermoanaerobacter pseudethanolicus ATCC 33223
4 reactions and 5 genes.

1. 4-Hydroxy-L-threonine synthase, EC 4.2.3.1
   H2O + O-Phospho-4-hydroxy-L-threonine => 4-Hydroxy-L-threonine + phosphate  (cytosol)
   Genes: TETH39_RS00720
   MetaNetX MNXR239

2. Erythrose 4-phosphate dehydrogenase, EC 1.2.1.72
   D-Erythrose 4-phosphate + H2O + NAD+ <=> 4-Phospho-D-erythronate + 2 H+ + NADH  (cytosol)
   Genes: TETH39_RS03735
   MetaNetX MNXR1822

3. NAD-dependent threonine 4-phosphate dehydrogenase, EC 1.1.1.262
   NAD+ + O-Phospho-4-hydroxy-L-threonine <=> 2-Amino-3-oxo-4-phosphonooxybutyrate + H+ + NADH  (cytosol)
   Genes: TETH39_RS08500
   MetaNetX MNXR85368

4. Pyridoxine biosynthesis glutamine amidotransferase, EC 2.4.2.-
   Glyceraldehyde 3-phosphate + L-glutamine + D-ribulose 5-phosphate(2-) => L-glutamate + 3 H2O + H+ + phosphate + Pyridoxal 5-phosphate  (cytosol)
   Genes: TETH39_RS07940 or TETH39_RS07945
   MetaNetX MNXR79873

Genes: TETH39_RS00720, TETH39_RS03735, TETH39_RS08500, TETH39_RS07940, TETH39_RS07945